Organism: Thermosulfidibacter takaii ABI70S6. Proteins placed by automatic annotation (unreviewed entries).

Member: starch synthase (EC 2.4.1.21). Genes: glgA (TST_1559, A0A0S3QVI7)
  [(1->4)-alpha-D-glucosyl](n) + ADP-alpha-D-glucose = [(1->4)-alpha-D-glucosyl](n+1) + ADP + H(+) [RHEA:18189]

Pathway: glycogen biosynthesis (glycan biosynthesis) in Thermosulfidibacter takaii ABI70S6.
